Pathway: Vitamin B6 metabolism - Methylibium sp. Pch-M
KEGG pathway metp00750
Organism: Methylibium sp. Pch-M (Prokaryotes > Bacteria > Betaproteobacteria > Methylibium)
The steps and any description are KEGG's general ones. This genome's genes are matched to them by orthology.
Only part of this genome's gene assignments is listed here.
Class: Metabolism > Metabolism of cofactors and vitamins

Pyridoxal phosphate biosynthesis, erythrose-4P => pyridoxal-P (module M00124, partly present)
(1) D-Erythrose 4-phosphate <=> 4-Phospho-D-erythronate. Reaction R01825.
(2) 4-Phospho-D-erythronate <=> 2-Oxo-3-hydroxy-4-phosphobutanoate. Reaction R04210.
(3) 2-Oxo-3-hydroxy-4-phosphobutanoate <=> O-Phospho-4-hydroxy-L-threonine. O-Phospho-4-hydroxy-L-threonine + 2-Oxoglutarate <=> 2-Oxo-3-hydroxy-4-phosphobutanoate + L-Glutamate (R05085, EC 2.6.1.52). Catalysed by phosphoserine aminotransferase: C1M51_16455.
(4) O-Phospho-4-hydroxy-L-threonine => 2-Amino-3-oxo-4-phosphonooxybutyrate. O-Phospho-4-hydroxy-L-threonine + NAD+ <=> 2-Amino-3-oxo-4-phosphonooxybutyrate + NADH + H+ (R05681, EC 1.1.1.262). Catalysed by 4-hydroxythreonine-4-phosphate dehydrogenase: pdxA (C1M51_13280).
(5) 2-Amino-3-oxo-4-phosphonooxybutyrate => 3-Amino-2-oxopropyl phosphate. 2-Amino-3-oxo-4-phosphonooxybutyrate <=> 3-Amino-2-oxopropyl phosphate + CO2 (R07406, EC 1.1.1.262). Catalysed by 4-hydroxythreonine-4-phosphate dehydrogenase: pdxA.
(6) 3-Amino-2-oxopropyl phosphate => Pyridoxine phosphate. 3-Amino-2-oxopropyl phosphate + 1-Deoxy-D-xylulose 5-phosphate <=> Pyridoxine phosphate + Orthophosphate + 2 H2O (R05838, EC 2.6.99.2). Catalysed by pyridoxine 5-phosphate synthase: C1M51_12395.
(7) Pyridoxine phosphate => Pyridoxal phosphate. Pyridoxine phosphate + Oxygen <=> Hydrogen peroxide + Pyridoxal phosphate (R00278, EC 1.4.3.5). Catalysed by pyridoxamine 5'-phosphate oxidase: pdxH (C1M51_14085).

Further reactions
- O-Phospho-4-hydroxy-L-threonine => 4-Hydroxy-L-threonine. O-Phospho-4-hydroxy-L-threonine + H2O <=> 4-Hydroxy-L-threonine + Orthophosphate (R05086, EC 4.2.3.1). Catalysed by threonine synthase: C1M51_00495.
- Pyridoxine <=> Pyridoxal. Pyridoxine + Oxygen <=> Pyridoxal + Hydrogen peroxide (R01711, EC 1.4.3.5). Catalysed by pyridoxamine 5'-phosphate oxidase: pdxH.
- Pyridoxamine phosphate => Pyridoxal phosphate. Pyridoxamine phosphate + H2O + Oxygen <=> Pyridoxal phosphate + Ammonia + Hydrogen peroxide (R00277, EC 1.4.3.5). Catalysed by pyridoxamine 5'-phosphate oxidase: pdxH.
- Pyridoxamine <=> Pyridoxal. Pyridoxamine + H2O + Oxygen <=> Pyridoxal + Ammonia + Hydrogen peroxide (R01710, EC 1.4.3.5). Catalysed by pyridoxamine 5'-phosphate oxidase: pdxH.
